Caprolactam degradation - Pseudomonas thivervalensis
KEGG pathway pthv00930
Organism: Pseudomonas thivervalensis (Prokaryotes > Bacteria > other Gammaproteobacteria > Pseudomonas)
The steps and any description are KEGG's general ones. This genome's genes are matched to them by orthology.
Only part of this genome's gene assignments is listed here.
Class: Metabolism > Xenobiotics biodegradation and metabolism

[Reactions]
- 5-Carboxy-2-pentenoyl-CoA => (3S)-3-Hydroxyadipyl-CoA. 5-Carboxy-2-pentenoyl-CoA + H2O <=> (3S)-3-Hydroxyadipyl-CoA (R06942, EC 4.2.1.17). Catalysed by 3-hydroxyacyl-CoA dehydrogenase / enoyl-CoA hydratase / 3-hydroxybutyryl-CoA epimerase: CE140_19290; 3-hydroxyacyl-CoA dehydrogenase / enoyl-CoA hydratase / 3-hydroxybutyryl-CoA epimerase / enoyl-CoA isomerase: fadB (CE140_10565).
- (3S)-3-Hydroxyadipyl-CoA => 3-Oxoadipyl-CoA. (3S)-3-Hydroxyadipyl-CoA + NAD+ <=> 3-Oxoadipyl-CoA + NADH + H+ (R06941, EC 1.1.1.35). Catalysed by 3-hydroxyacyl-CoA dehydrogenase / enoyl-CoA hydratase / 3-hydroxybutyryl-CoA epimerase: CE140_19290; 3-hydroxyacyl-CoA dehydrogenase / enoyl-CoA hydratase / 3-hydroxybutyryl-CoA epimerase / enoyl-CoA isomerase: fadB.
